A KEGG organism pathway
Organism: Erythrobacter aureus (Prokaryotes > Bacteria > Alphaproteobacteria > Erythrobacter)
Projected from a reference pathway through KEGG orthologs, so not all of it need apply to this organism.
Only part of this genome's gene assignments is listed here.

Reaction sequence 1
1. Pimeloyl-[acyl-carrier protein] => 8-Amino-7-oxononanoate. Pimeloyl-[acyl-carrier protein] + L-Alanine <=> 8-Amino-7-oxononanoate + Acyl-carrier protein + CO2 (R10124, EC 2.3.1.47). Catalysed by 8-amino-7-oxononanoate synthase: DVR09_03545, DVR09_06860.
2. New starting compound: Pimeloyl-CoA => 8-Amino-7-oxononanoate. Pimeloyl-CoA + L-Alanine <=> 8-Amino-7-oxononanoate + CoA + CO2 (R03210, EC 2.3.1.47). Catalysed by 8-amino-7-oxononanoate synthase: DVR09_03545, DVR09_06860.
3. 8-Amino-7-oxononanoate => 7,8-Diaminononanoate. S-Adenosyl-L-methionine + 8-Amino-7-oxononanoate <=> S-Adenosyl-4-methylthio-2-oxobutanoate + 7,8-Diaminononanoate (R03231, EC 2.6.1.62). Catalysed by adenosylmethionine---8-amino-7-oxononanoate aminotransferase: DVR09_06870.
4. 7,8-Diaminononanoate => Dethiobiotin. ATP + 7,8-Diaminononanoate + CO2 <=> ADP + Orthophosphate + Dethiobiotin (R03182, EC 6.3.3.3). Catalysed by dethiobiotin synthetase: DVR09_06865.
5. Dethiobiotin => Biotin. Dethiobiotin + Sulfur donor + 2 S-Adenosyl-L-methionine + 2 e- + 2 H+ <=> Biotin + 2 L-Methionine + 2 5'-Deoxyadenosine (R01078, EC 2.8.1.6). Catalysed by biotin synthase: bioB (DVR09_08270).

Reaction sequence 2 (genes listed for only part of it)
1. Malonyl-[acyl-carrier protein] => Malonyl-[acp] methyl ester. Reaction R09543.
2. Malonyl-[acp] methyl ester => 3-Ketoglutaryl-[acp] methyl ester. Malonyl-[acp] methyl ester + Malonyl-[acyl-carrier protein] <=> 3-Ketoglutaryl-[acp] methyl ester + CO2 + Acyl-carrier protein (R10115, EC 2.3.1.179). Catalysed by 3-oxoacyl-[acyl-carrier-protein] synthase II: fabF (DVR09_07910).
3. 3-Ketoglutaryl-[acp] methyl ester => 3-Hydroxyglutaryl-[acp] methyl ester. 3-Ketoglutaryl-[acp] methyl ester + NADPH + H+ <=> 3-Hydroxyglutaryl-[acp] methyl ester + NADP+ (R10116, EC 1.1.1.100). Catalysed by 3-oxoacyl-[acyl-carrier protein] reductase: DVR09_05460, DVR09_10750, fabG (DVR09_10915).
4. 3-Hydroxyglutaryl-[acp] methyl ester => Enoylglutaryl-[acp] methyl ester. 3-Hydroxyglutaryl-[acp] methyl ester <=> Enoylglutaryl-[acp] methyl ester + H2O (R10117, EC 4.2.1.59). Catalysed by 3-hydroxyacyl-[acyl-carrier-protein] dehydratase: fabZ (DVR09_07755).
5. Enoylglutaryl-[acp] methyl ester => Glutaryl-[acp] methyl ester. Enoylglutaryl-[acp] methyl ester + NADPH + H+ <=> Glutaryl-[acp] methyl ester + NADP+ (R10118, EC 1.3.1.10). Catalysed by enoyl-[acyl-carrier protein] reductase I: DVR09_02970.
6. Glutaryl-[acp] methyl ester => 3-Ketopimeloyl-[acp] methyl ester. Glutaryl-[acp] methyl ester + Malonyl-[acyl-carrier protein] <=> 3-Ketopimeloyl-[acp] methyl ester + CO2 + Acyl-carrier protein (R10119, EC 2.3.1.179). Catalysed by 3-oxoacyl-[acyl-carrier-protein] synthase II: fabF.
7. 3-Ketopimeloyl-[acp] methyl ester => 3-Hydroxypimeloyl-[acp] methyl ester. 3-Ketopimeloyl-[acp] methyl ester + NADPH + H+ <=> 3-Hydroxypimeloyl-[acp] methyl ester + NADP+ (R10120, EC 1.1.1.100). Catalysed by 3-oxoacyl-[acyl-carrier protein] reductase: DVR09_05460, DVR09_10750, fabG.
8. 3-Hydroxypimeloyl-[acp] methyl ester => Enoylpimeloyl-[acp] methyl ester. 3-Hydroxypimeloyl-[acp] methyl ester <=> Enoylpimeloyl-[acp] methyl ester + H2O (R10121, EC 4.2.1.59). Catalysed by 3-hydroxyacyl-[acyl-carrier-protein] dehydratase: fabZ.
9. Enoylpimeloyl-[acp] methyl ester => Pimeloyl-[acyl-carrier protein] methyl ester. Enoylpimeloyl-[acp] methyl ester + NADPH + H+ <=> Pimeloyl-[acyl-carrier protein] methyl ester + NADP+ (R10122, EC 1.3.1.10). Catalysed by enoyl-[acyl-carrier protein] reductase I: DVR09_02970.
10. Pimeloyl-[acyl-carrier protein] methyl ester => Pimeloyl-[acyl-carrier protein]. Reaction R09725.

Further reactions
* 8-Amino-7-(carboxyamino)nonanoate => Dethiobiotin. 8-Amino-7-(carboxyamino)nonanoate + ATP <=> Dethiobiotin + ADP + Orthophosphate (R12934, EC 6.3.3.3). Catalysed by dethiobiotin synthetase: DVR09_06865.
* Biotin => Biotinyl-5'-AMP. ATP + Biotin <=> Diphosphate + Biotinyl-5'-AMP (R01074, EC 6.3.4.15). Catalysed by BirA family transcriptional regulator, biotin operon repressor / biotin---[acetyl-CoA-carboxylase] ligase: DVR09_10220.
* Biotinyl-5'-AMP => Holo-[carboxylase]. Biotinyl-5'-AMP + Apo-[carboxylase] <=> AMP + Holo-[carboxylase] (R05145, EC 6.3.4.15). Catalysed by BirA family transcriptional regulator, biotin operon repressor / biotin---[acetyl-CoA-carboxylase] ligase: DVR09_10220.

The pathway described above: Biotin metabolism - Erythrobacter aureus
KEGG pathway err00780
Class: Metabolism > Metabolism of cofactors and vitamins

Modules complete in this genome
* Biotin biosynthesis, pimeloyl-ACP/CoA => biotin (M00123)
